One subsystem of EMBL GEMs Pedobacter glucosidilyticus DSM 23534, a genome-scale metabolic model of Pedobacter glucosidilyticus DSM 23534: 4 reactions.
The model file names no subsystems; reactions are grouped by the subsystem or pathway that their identifiers have in BiGG, VMH, KEGG or MetaCyc, so a group may be only a fragment of its pathway.

1. Fatty acid oxidation (tetradecanoate)
   ATP + 7 Coenzyme A + 6 Flavin adenine dinucleotide oxidized + 6 H2O + 6 Nicotinamide adenine dinucleotide + Tetradecanoate (n-C14:0) → 7 Acetyl-CoA + AMP + 6 Flavin adenine dinucleotide reduced + 6 H+ + 6 Nicotinamide adenine dinucleotide - reduced + Diphosphate  (cytosol)

2. FAO10
   ATP + 9 Coenzyme A + 7 Flavin adenine dinucleotide oxidized + 8 H2O + 8 Nicotinamide adenine dinucleotide + Octadecenoate (n-C18:1) → 9 Acetyl-CoA + AMP + 7 Flavin adenine dinucleotide reduced + 8 H+ + 8 Nicotinamide adenine dinucleotide - reduced + Diphosphate  (cytosol)

3. Fatty acid oxidation (octadecanoate)
   ATP + 9 Coenzyme A + 8 Flavin adenine dinucleotide oxidized + 8 H2O + 8 Nicotinamide adenine dinucleotide + Octadecanoate (n-C18:0) → 9 Acetyl-CoA + AMP + 8 Flavin adenine dinucleotide reduced + 8 H+ + 8 Nicotinamide adenine dinucleotide - reduced + Diphosphate  (cytosol)

4. FAS200
   3 H+ + Malonyl-CoA + 2 Nicotinamide adenine dinucleotide phosphate - reduced + Octadecanoate (n-C18:0) → CO2 + Coenzyme A + H2O + 2 Nicotinamide adenine dinucleotide phosphate + Arachidic acid  (cytosol)

Subsystem: Fatty Acid Metabolism